L-threonine biosynthesis in Fictibacillus phosphorivorans

Class: Amino-acid biosynthesis. Proteins placed by automatic annotation (unreviewed entries).

Sub-pathway: L-threonine from L-aspartate
Step 1 of 5: aspartate kinase (EC 2.7.2.4). Genes: ABE65_008915 (A0A160ILV2), ABE65_015255 (A0A160IPW4), AWM68_10195 (A0A163Q383), AWM68_05965 (A0A163QY64)
  L-aspartate + ATP = 4-phospho-L-aspartate + ADP [RHEA:23776]
Step 2 of 5: aspartate-semialdehyde dehydrogenase (EC 1.2.1.11). Genes: asd (ABE65_008910, A0A160ILY4), asd (AWM68_05960, A0A165NG54)
  L-aspartate 4-semialdehyde + phosphate + NADP(+) = 4-phospho-L-aspartate + NADPH + H(+) [RHEA:24284]
Step 3 of 5: homoserine dehydrogenase (EC 1.1.1.3). Genes: ABE65_017020 (A0A160IQE1), AWM68_18820 (A0A165NVF3)
  L-homoserine + NADP(+) = L-aspartate 4-semialdehyde + NADPH + H(+) [RHEA:15761]
Step 4 of 5: homoserine kinase (EC 2.7.1.39). Genes: thrB (ABE65_017030, A0A161IJH2), thrB (AWM68_18830, A0A163RZI2)
  L-homoserine + ATP = O-phospho-L-homoserine + ADP + H(+) [RHEA:13985]
Step 5 of 5: threonine synthase (EC 4.2.3.1). Genes: ABE65_017025 (A0A160IPQ6), AWM68_18825 (A0A161TPC8)
  O-phospho-L-homoserine + H2O = L-threonine + phosphate [RHEA:10840]
